S-adenosylmethioninamine biosynthesis in Aphis craccivora

Class: Amine and polyamine biosynthesis. Proteins placed by automatic annotation (unreviewed entries).

Sub-pathway: S-adenosylmethioninamine from S-adenosyl-L-methionine
Step 1 of 1: adenosylmethionine decarboxylase (EC 4.1.1.50). Genes: FWK35_00032711 (A0A6G0VS77), FWK35_00034860 (A0A6G0VTD8), FWK35_00024321 (A0A6G0Y323)
  S-adenosyl-L-methionine + H(+) = S-adenosyl 3-(methylsulfanyl)propylamine + CO2 [RHEA:15981]
